One subsystem of Gut microbiome atlas model msp_0462, a genome-scale metabolic model of unclassified Ruminococcaceae (metagenomic species pangenome msp_0462): 8 reactions.
The model file names no subsystems; reactions are grouped by the subsystem or pathway that their identifiers have in BiGG, VMH, KEGG or MetaCyc, so a group may be only a fragment of its pathway.

1. butyraldehyde:NAD+ oxidoreductase (CoA-acetylating), EC 1.2.1.10, 1.2.1.57
   NAD + CoA + Butanal -> NADH + H+ + Butyryl-CoA  (cytosol)

2. Butanoyl-CoA:orthophosphate butanoyltransferase, EC 2.3.1.19
   Phosphate + H+ + Butyryl-CoA <-> CoA + Butanoylphosphate  (cytosol)

3. 4-Hydroxybutanoate:NAD+ oxidoreductase, EC 1.1.1.61
   NADH + H+ + 4-Oxobutanoate -> NAD + 4-Hydroxybutanoate  (cytosol)

4. acetyl-CoA: 4-hydroxybutanoate CoA transferase, EC 2.8.3.-
   Acetyl-CoA + 4-Hydroxybutanoate <-> Acetate + 4-Hydroxybutyryl-CoA  (cytosol)

5. 4-hydroxybutyryl-CoA dehydratase, EC 4.2.1.120
   4-Hydroxybutyryl-CoA <-> H2O + 3-Butenoyl-CoA  (cytosol)

6. Vinylacetyl-CoA delta3-delta2-isomerase, EC 5.3.3.3
   3-Butenoyl-CoA <-> Crotonyl-CoA  (cytosol)

7. rxn02527, EC 1.1.1.-
   NADH + H+ + Butanal -> NAD + n-Butanol  (cytosol)

8. rxn02528, EC 1.1.1.-
   NADPH + H+ + Butanal <-> NADP + n-Butanol  (cytosol)

Subsystem: Butanoate metabolism